CDP-diacylglycerol biosynthesis in Leucobacter triazinivorans

Class: Phospholipid metabolism. Proteins placed by automatic annotation (unreviewed entries).

Sub-pathway: CDP-diacylglycerol from sn-glycerol 3-phosphate
Step 3 of 3: phosphatidate cytidylyltransferase (EC 2.7.7.41). Genes: EVS81_01895 (A0A4P6KBR4)
  a 1,2-diacyl-sn-glycero-3-phosphate + CTP + H(+) = a CDP-1,2-diacyl-sn-glycerol + diphosphate [RHEA:16229]
